Organism: Populus trichocarpa

Inferred computationally, by protein orthology, from the curated rice pathway; names of forms and residue numbers follow that pathway's proteins.

Steps, following the curated links (steps without a link are placed after those that make their inputs):

Reaction 1: geranylgeranyl diphosphate->syn-copalyl diphosphate
Equation: geranylgeranyl diphosphate => syn-copalyl diphosphate
Location: plastid stroma
Catalyst: Homologues of ent-kaurene synthase (LOC_OS04G09900.1)
Where:
  geranylgeranyl diphosphate = 2-trans,6-trans,10-trans-geranylgeranyl diphosphate
  syn-copalyl diphosphate = 5alpha,9beta,10alpha-labda-8(20),13-dien-15-yl diphosphate
  Homologues of ent-kaurene synthase (LOC_OS04G09900.1) = any of LOC7464838, LOC7480038
Leads to: step 2

Reaction 2: syn-copalyl diphosphate->9beta-pimara-7,15-diene
Equation: syn-copalyl diphosphate => 9beta-pimara-7,15-diene
Location: plastid stroma
Catalyst: Homologues of ent-sandaracopimaradiene synthase (LOC_OS12G30824.1)
Where:
  Homologues of ent-sandaracopimaradiene synthase (LOC_OS12G30824.1) = any of Potri.008G082700.v4.1, LOC18101433

Reaction 3: 3beta-Hydroxy-9beta-pimara-7,15-diene-19,6beta-olide->momilactone A
Equation: 3beta-Hydroxy-9beta-pimara-7,15-diene-19,6beta-olide => momilactone A
Location: plastid stroma
Catalyst: LOC7492231

Participating genes (5): LOC18101433, LOC7464838, LOC7480038, LOC7492231, Potri.008G082700.v4.1

These steps make up the pathway: Momilactone biosynthesis
Plant Reactome R-PTI-1119308; GO: diterpene phytoalexin biosynthetic process (GO:0051502)

Part of: Secondary metabolism